Pathway: Ubiquinone and other terpenoid-quinone biosynthesis - Paracoccus seriniphilus
KEGG pathway psew00130
Organism: Paracoccus seriniphilus (Prokaryotes > Bacteria > Alphaproteobacteria > Paracoccus)
The steps and any description are KEGG's general ones. This genome's genes are matched to them by orthology.
Class: Metabolism > Metabolism of cofactors and vitamins

Ubiquinone (UQ), also called coenzyme Q, and plastoquinone (PQ) are electron carriers in oxidative phosphorylation and photosynthesis, respectively. The quinoid nucleus of ubiquinone is derived from the shikimate pathway; 4-hydroxybenzoate is directly formed from chorismate in bacteria, while it can be formed from either chorismate or tyrosine in yeast. The following biosynthesis of terpenoid moiety involves reactions of prenylation, decarboxylation, and three hydroxylations alternating with three methylations. The order of these reactions are somewhat different between bacteria and yeast. Phylloquinone (vitamin K1), menaquinone (vitamin K2), and tocopherol (vitamin E) are fat-soluble vitamins. Phylloquinone is a compound present in all photosynthetic plants serving as a cofactor for photosystem I-mediated electron transport. Menaquinone is an obligatory component of the electron-transfer pathway in bacteria.

Ubiquinone biosynthesis, prokaryotes, chorismate (+ polyprenyl-PP) => ubiquinol (module M00117, partly present)
1) Chorismate <=> 4-Hydroxybenzoate. Reaction R01302. No gene is listed for this step.
2) 4-Hydroxybenzoate + all-trans-Polyprenyl diphosphate => 4-Hydroxy-3-polyprenylbenzoate. all-trans-Polyprenyl diphosphate + 4-Hydroxybenzoate <=> 4-Hydroxy-3-polyprenylbenzoate + Diphosphate (R05000, EC 2.5.1.39). Catalysed by 4-hydroxybenzoate polyprenyltransferase: JHW44_02105.
3) 4-Hydroxy-3-polyprenylbenzoate => 2-Polyprenylphenol. Reaction R04985. No gene is listed for this step.
4) 2-Polyprenylphenol => 2-Polyprenyl-6-hydroxyphenol. Reaction R08768. No gene is listed for this step.
5) 2-Polyprenyl-6-hydroxyphenol => 2-Polyprenyl-6-methoxyphenol. 2-Polyprenyl-6-hydroxyphenol + S-Adenosyl-L-methionine <=> 2-Polyprenyl-6-methoxyphenol + S-Adenosyl-L-homocysteine (R08769, EC 2.1.1.222). Catalysed by 2-polyprenyl-6-hydroxyphenyl methylase / 3-demethylubiquinone-9 3-methyltransferase: ubiG (JHW44_02585).
6) 2-Polyprenyl-6-methoxyphenol => 2-Methoxy-6-all-trans-polyprenyl-1,4-benzoquinol. 2-Polyprenyl-6-methoxyphenol + Oxygen <=> 2-Methoxy-6-all-trans-polyprenyl-1,4-benzoquinol + H2O (R12658, EC 1.14.13.-). Catalysed by 2-octaprenyl-6-methoxyphenol hydroxylase: JHW44_01135, JHW44_12160.
7) 2-Methoxy-6-all-trans-polyprenyl-1,4-benzoquinol => 5-Methoxy-2-methyl-3-(all-trans-polyprenyl)benzene-1,4-diol. S-Adenosyl-L-methionine + 2-Methoxy-6-all-trans-polyprenyl-1,4-benzoquinol <=> S-Adenosyl-L-homocysteine + 5-Methoxy-2-methyl-3-(all-trans-polyprenyl)benzene-1,4-diol (R09737, EC 2.1.1.201). Catalysed by demethylmenaquinone methyltransferase / 2-methoxy-6-polyprenyl-1,4-benzoquinol methylase: ubiE (JHW44_13600).
8) 5-Methoxy-2-methyl-3-(all-trans-polyprenyl)benzene-1,4-diol => 3-Demethylubiquinol. Reaction R12067. No gene is listed for this step.
9) 3-Demethylubiquinol => Ubiquinol. S-Adenosyl-L-methionine + 3-Demethylubiquinol <=> S-Adenosyl-L-homocysteine + Ubiquinol (R12657, EC 2.1.1.64). Catalysed by 2-polyprenyl-6-hydroxyphenyl methylase / 3-demethylubiquinone-9 3-methyltransferase: ubiG.

Further reactions
  Chorismate <=> Isochorismate (R01717, EC 5.4.4.2). Catalysed by isochorismate synthase: JHW44_17510.
  Demethylmenaquinol => Menaquinol. Demethylmenaquinol + S-Adenosyl-L-methionine <=> Menaquinol + S-Adenosyl-L-homocysteine (R09736, EC 2.1.1.163). Catalysed by demethylmenaquinone methyltransferase / 2-methoxy-6-polyprenyl-1,4-benzoquinol methylase: ubiE.
  Phylloquinone => Phylloquinol. Phylloquinone + NADH + H+ <=> Phylloquinol + NAD+ (R03816, EC 1.6.5.2). Catalysed by NAD(P)H dehydrogenase (quinone): wrbA (JHW44_06435).
  Menaquinone => Menaquinol. Menaquinone + H+ + NADH <=> Menaquinol + NAD+ (R02964, EC 1.6.5.2). Catalysed by NAD(P)H dehydrogenase (quinone): wrbA.
  3-(4-Hydroxyphenyl)pyruvate => Homogentisate. 3-(4-Hydroxyphenyl)pyruvate + Oxygen <=> Homogentisate + CO2 (R02521, EC 1.13.11.27). Catalysed by 4-hydroxyphenylpyruvate dioxygenase: hppD (JHW44_10440).
  4-Hydroxybenzoyl-CoA => 4-Hydroxybenzoate. 4-Hydroxybenzoyl-CoA + H2O <=> 4-Hydroxybenzoate + CoA (R01301, EC 3.1.2.23). Catalysed by 4-hydroxybenzoyl-CoA thioesterase: JHW44_12640.
  2-Polyprenyl-6-methoxyphenol + Oxygen <=> 2-Polyprenyl-6-methoxy-1,4-benzoquinone + H2O (R08773, EC 1.14.13.-). Catalysed by 2-octaprenyl-6-methoxyphenol hydroxylase: JHW44_01135, JHW44_12160.
  2-Polyprenyl-6-methoxy-1,4-benzoquinone + S-Adenosyl-L-methionine <=> 2-Polyprenyl-3-methyl-6-methoxy-1,4-benzoquinone + S-Adenosyl-L-homocysteine (R08774). Catalysed by demethylmenaquinone methyltransferase / 2-methoxy-6-polyprenyl-1,4-benzoquinol methylase: ubiE.

Compounds on the reference map, across all species
L-Tyrosine; 4-Hydroxybenzoate; p-Coumaroyl-CoA; Chorismate; Geranyl diphosphate; Geranylgeranyl diphosphate; Ubiquinol; Ubiquinone; trans-Cinnamate; Homogentisate; 4-Coumarate; Menaquinone; Isochorismate; 3-(4-Hydroxyphenyl)pyruvate; Phylloquinone; alpha-Tocopherol; gamma-Tocopherol; 2-Succinylbenzoate; 4-Hydroxybenzoyl-CoA; 2-Succinylbenzoyl-CoA; Phylloquinol; 1,4-Dihydroxy-2-naphthoate; (R)-3-(4-Hydroxyphenyl)lactate; 4-(beta-D-Glucosyloxy)benzoate; all-trans-Nonaprenyl diphosphate; Phytyl diphosphate; 2-Polyprenylphenol; (1R,6R)-6-Hydroxy-2-succinylcyclohexa-2,4-diene-1-carboxylate; Menaquinol; all-trans-Polyprenyl diphosphate; 4-Hydroxy-3-polyprenylbenzoate; Vitamin K1 epoxide; Spirodilactone; Geranylhydroquinone; 2-Phytyl-1,4-naphthoquinone; delta-Tocopherol; beta-Tocopherol; alpha-Tocotrienol; beta-Tocotrienol; gamma-Tocotrienol; delta-Tocotrienol; 1,4-Dihydroxy-2-naphthoyl-CoA; 2-Methyl-6-phytylquinol; 2,3-Dimethyl-5-phytylquinol; 2-Succinyl-5-enolpyruvyl-6-hydroxy-3-cyclohexene-1-carboxylate; Plastoquinol-9; Futalosine; Dehypoxanthine futalosine; Cyclic dehypoxanthine futalosine; 1,4-Dihydroxy-6-naphthoate; Shikonin; 2-Polyprenyl-6-hydroxyphenol; 2-Polyprenyl-6-methoxyphenol; 3,4-Dihydroxy-5-polyprenylbenzoate; 3-Methoxy-4-hydroxy-5-polyprenylbenzoate; 2-Polyprenyl-3-methyl-6-methoxy-1,4-benzoquinone; 2-Polyprenyl-3-methyl-5-hydroxy-6-methoxy-1,4-benzoquinone; 2-Methyl-6-solanyl-1,4-benzoquinol; Geranyl-hydroxybenzoate; 3''-Hydroxy-geranylhydroquinone; Deoxyshikonin; Dihydroechinofuran; Dihydroshikonofuran; Demethylmenaquinol; 2-Methoxy-6-all-trans-polyprenyl-1,4-benzoquinol; 5-Methoxy-2-methyl-3-(all-trans-polyprenyl)benzene-1,4-diol; 2,3-Epoxymenaquinone; 6-Geranylgeranyl-2-methylbenzene-1,4-diol; 6-Geranylgeranyl-2,3-dimethylbenzene-1,4-diol; 3-[(1-Carboxyvinyl)oxy]benzoate; 6-Amino-6-deoxyfutalosine; Demethylphylloquinol; 3-Demethylubiquinol; 2-Carboxy-1,4-naphthoquinone

Related pathways
  Oxidative phosphorylation; Phenylalanine, tyrosine and tryptophan biosynthesis; Terpenoid backbone biosynthesis
